Pathway: Citrate cycle (TCA cycle) - Roseovarius pelagicus
KEGG pathway rpel00020
Organism: Roseovarius pelagicus (Prokaryotes > Bacteria > Alphaproteobacteria > Roseovarius)
Projected from a reference pathway through KEGG orthologs, so not all of it need apply to this organism.
Class: Metabolism > Carbohydrate metabolism

[Citrate cycle, first carbon oxidation, oxaloacetate => 2-oxoglutarate (module M00010, complete in this genome)]
Step 1: Oxaloacetate + Acetyl-CoA <=> Citrate. Citrate + CoA <=> Acetyl-CoA + H2O + Oxaloacetate (R00351, EC 2.3.3.1). Catalysed by citrate synthase: gltA (N7U68_04515).
Step 2: Citrate <=> Isocitrate. Citrate <=> cis-Aconitate + H2O (R01325, EC 4.2.1.3). Catalysed by aconitate hydratase: acnA (N7U68_16925), acnA (N7U68_18680). Then: Isocitrate <=> cis-Aconitate + H2O (R01900, EC 4.2.1.3). Catalysed by aconitate hydratase: acnA. Alternatively: Citrate <=> Isocitrate (R01324, EC 4.2.1.3). Catalysed by aconitate hydratase: acnA.
Step 3: Isocitrate => 2-Oxoglutarate. Isocitrate + NADP+ <=> Oxalosuccinate + NADPH + H+ (R01899, EC 1.1.1.42). Catalysed by isocitrate dehydrogenase: N7U68_02950, N7U68_02955. Then: Oxalosuccinate <=> 2-Oxoglutarate + CO2 (R00268, EC 1.1.1.42). Catalysed by isocitrate dehydrogenase: N7U68_02950, N7U68_02955. Alternatively: Isocitrate + NADP+ <=> 2-Oxoglutarate + CO2 + NADPH + H+ (R00267, EC 1.1.1.42). Catalysed by isocitrate dehydrogenase: N7U68_02950, N7U68_02955.

[Pyruvate oxidation, pyruvate => acetyl-CoA (module M00307, complete in this genome)]
Step 1: Pyruvate + Thiamin diphosphate => 2-(alpha-Hydroxyethyl)thiamine diphosphate. Pyruvate + Thiamin diphosphate <=> 2-(alpha-Hydroxyethyl)thiamine diphosphate + CO2 (R00014, EC 1.2.4.1). Catalysed by pyruvate dehydrogenase E1 component subunit alpha: pdhA (N7U68_10935); pyruvate dehydrogenase E1 component subunit beta: N7U68_10925; pyruvate dehydrogenase E1 component: aceE (N7U68_02155).
Step 2: 2-(alpha-Hydroxyethyl)thiamine diphosphate + Enzyme N6-(lipoyl)lysine <=> [Dihydrolipoyllysine-residue acetyltransferase] S-acetyldihydrolipoyllysine + Thiamin diphosphate (R03270, EC 1.2.4.1). Catalysed by pyruvate dehydrogenase E1 component subunit alpha: pdhA; pyruvate dehydrogenase E1 component subunit beta: N7U68_10925; pyruvate dehydrogenase E1 component: aceE.
Step 3: [Dihydrolipoyllysine-residue acetyltransferase] S-acetyldihydrolipoyllysine <=> Acetyl-CoA + Enzyme N6-(dihydrolipoyl)lysine. Acetyl-CoA + Enzyme N6-(dihydrolipoyl)lysine <=> CoA + [Dihydrolipoyllysine-residue acetyltransferase] S-acetyldihydrolipoyllysine (R02569, EC 2.3.1.12). Catalysed by pyruvate dehydrogenase E2 component (dihydrolipoyllysine-residue acetyltransferase): aceF (N7U68_02160), N7U68_10920.
Alternative to steps 1-3: Pyruvate => Acetyl-CoA. Pyruvate + CoA + NAD+ <=> Acetyl-CoA + CO2 + NADH + H+ (R00209, EC 1.2.1.104). Catalysed by pyruvate dehydrogenase E1 component subunit alpha: pdhA; pyruvate dehydrogenase E1 component subunit beta: N7U68_10925; pyruvate dehydrogenase E1 component: aceE; dihydrolipoyl dehydrogenase: lpdA (N7U68_02015), lpdA (N7U68_08525), N7U68_09045, lpdA (N7U68_16020); pyruvate dehydrogenase E2 component (dihydrolipoyllysine-residue acetyltransferase): aceF, N7U68_10920.
Step 4: Enzyme N6-(dihydrolipoyl)lysine <=> Enzyme N6-(lipoyl)lysine. Enzyme N6-(dihydrolipoyl)lysine + NAD+ <=> Enzyme N6-(lipoyl)lysine + NADH + H+ (R07618, EC 1.8.1.4). Catalysed by dihydrolipoyl dehydrogenase: lpdA, N7U68_09045.

[Citrate cycle (TCA cycle, Krebs cycle) (module M00009, partly present)]
Step 1: Acetyl-CoA + Oxaloacetate <=> Citrate. Reaction R00351 (gltA), as in step 1 of module M00010.
Step 2: Citrate <=> Isocitrate. Reaction R01325 (acnA), as in step 2 of module M00010. Then: Reaction R01900 (acnA), as in step 2 of module M00010. Alternatively: Reaction R01324 (acnA), as in step 2 of module M00010.
Step 3: Isocitrate => 2-Oxoglutarate. Reaction R01899 (N7U68_02950, N7U68_02955), as in step 3 of module M00010. Then: Reaction R00268 (N7U68_02950, N7U68_02955), as in step 3 of module M00010. Alternatively: Reaction R00267 (N7U68_02950, N7U68_02955), as in step 3 of module M00010.
Step 4: 2-Oxoglutarate + Enzyme N6-(lipoyl)lysine => [Dihydrolipoyllysine-residue succinyltransferase] S-succinyldihydrolipoyllysine. 2-Oxoglutarate + Thiamin diphosphate <=> 3-Carboxy-1-hydroxypropyl-ThPP + CO2 (R00621, EC 1.2.4.2). Catalysed by 2-oxoglutarate dehydrogenase E1 component: N7U68_08505. Then: 3-Carboxy-1-hydroxypropyl-ThPP + Enzyme N6-(lipoyl)lysine <=> [Dihydrolipoyllysine-residue succinyltransferase] S-succinyldihydrolipoyllysine + Thiamin diphosphate (R03316, EC 1.2.4.2). Catalysed by 2-oxoglutarate dehydrogenase E1 component: N7U68_08505. Alternatively: 2-Oxoglutarate + Enzyme N6-(lipoyl)lysine <=> [Dihydrolipoyllysine-residue succinyltransferase] S-succinyldihydrolipoyllysine + CO2 (R01700, EC 1.2.4.2). Catalysed by 2-oxoglutarate dehydrogenase E1 component: N7U68_08505.
Step 5: [Dihydrolipoyllysine-residue succinyltransferase] S-succinyldihydrolipoyllysine <=> Succinyl-CoA + Enzyme N6-(dihydrolipoyl)lysine. Succinyl-CoA + Enzyme N6-(dihydrolipoyl)lysine <=> CoA + [Dihydrolipoyllysine-residue succinyltransferase] S-succinyldihydrolipoyllysine (R02570, EC 2.3.1.61). Catalysed by 2-oxoglutarate dehydrogenase E2 component (dihydrolipoamide succinyltransferase): odhB (N7U68_08510).
Step 6: Enzyme N6-(dihydrolipoyl)lysine <=> Enzyme N6-(lipoyl)lysine. Reaction R07618 (lpdA, N7U68_09045), as in step 4 of module M00307.
Step 7: Succinyl-CoA <=> Succinate. ATP + Succinate + CoA <=> ADP + Orthophosphate + Succinyl-CoA (R00405, EC 6.2.1.5). Catalysed by succinyl-CoA synthetase alpha subunit: sucD (N7U68_08490); succinyl-CoA synthetase beta subunit: sucC (N7U68_08475).
Step 8: Succinate <=> Fumarate. Quinone + Succinate <=> Hydroquinone + Fumarate (R02164, EC 1.3.5.1). Catalysed by succinate dehydrogenase flavoprotein subunit: sdhA (N7U68_08390); succinate dehydrogenase iron-sulfur subunit: N7U68_08375; succinate dehydrogenase cytochrome b subunit: sdhC (N7U68_08400); succinate dehydrogenase membrane anchor subunit: sdhD (N7U68_08395).
Step 9: Fumarate <=> (S)-Malate. (S)-Malate <=> Fumarate + H2O (R01082, EC 4.2.1.2). Catalysed by fumarate hydratase, class II: fumC (N7U68_01840).
Step 10: (S)-Malate => Oxaloacetate. Reaction R00342 or R00361. No gene is listed for this step.

[Further reactions]
Oxaloacetate => Phosphoenolpyruvate. ATP + Oxaloacetate <=> ADP + Phosphoenolpyruvate + CO2 (R00341, EC 4.1.1.49). Catalysed by phosphoenolpyruvate carboxykinase (ATP): N7U68_07930.
Pyruvate => Oxaloacetate. ATP + Pyruvate + HCO3- <=> ADP + Orthophosphate + Oxaloacetate (R00344, EC 6.4.1.1). Catalysed by pyruvate carboxylase: N7U68_05460.

[Modules complete in this genome]
Citrate cycle, first carbon oxidation, oxaloacetate => 2-oxoglutarate (M00010)
Gluconeogenesis, oxaloacetate => fructose-6P (M00003)
Pyruvate oxidation, pyruvate => acetyl-CoA (M00307)
